IMP biosynthesis via de novo pathway in Amycolatopsis antarctica

Class: Purine metabolism. Proteins placed by automatic annotation (unreviewed entries).

Sub-pathway: IMP from 5-formamido-1-(5-phospho-D-ribosyl)imidazole-4-carboxamide
Step 1 of 1: IMP cyclohydrolase (EC 3.5.4.10); phosphoribosylaminoimidazolecarboxamide formyltransferase (EC 2.1.2.3). Genes: purH (CFN78_01830, A0A263D9W9)
  IMP + H2O = 5-formamido-1-(5-phospho-D-ribosyl)imidazole-4-carboxamide [RHEA:18445]
  (6R)-10-formyltetrahydrofolate + 5-amino-1-(5-phospho-beta-D-ribosyl)imidazole-4-carboxamide = 5-formamido-1-(5-phospho-D-ribosyl)imidazole-4-carboxamide + (6S)-5,6,7,8-tetrahydrofolate [RHEA:22192]

Sub-pathway: N(1)-(5-phospho-D-ribosyl)glycinamide from 5-phospho-alpha-D-ribose 1-diphosphate
Step 1 of 2: amidophosphoribosyltransferase (EC 2.4.2.14). Genes: purF (CFN78_20275, A0A263CZ77)
  5-phospho-beta-D-ribosylamine + L-glutamate + diphosphate = 5-phospho-alpha-D-ribose 1-diphosphate + L-glutamine + H2O [RHEA:14905]
Step 2 of 2: phosphoribosylamine--glycine ligase (EC 6.3.4.13). Genes: purD (CFN78_20020, A0A263CZ35)
  5-phospho-beta-D-ribosylamine + glycine + ATP = N(1)-(5-phospho-beta-D-ribosyl)glycinamide + ADP + phosphate + H(+) [RHEA:17453]

Sub-pathway: N(2)-formyl-N(1)-(5-phospho-D-ribosyl)glycinamide from N(1)-(5-phospho-D-ribosyl)glycinamide (10-formyl THF route)
Step 1 of 1: phosphoribosylglycinamide formyltransferase 1 (EC 2.1.2.2). Genes: purN (CFN78_01825, A0A263DAA6)
  N(1)-(5-phospho-beta-D-ribosyl)glycinamide + (6R)-10-formyltetrahydrofolate = N(2)-formyl-N(1)-(5-phospho-beta-D-ribosyl)glycinamide + (6S)-5,6,7,8-tetrahydrofolate + H(+) [RHEA:15053]

Sub-pathway: 5-amino-1-(5-phospho-D-ribosyl)imidazole from N(2)-formyl-N(1)-(5-phospho-D-ribosyl)glycinamide
Step 1 of 2: phosphoribosylformylglycinamidine synthase (EC 6.3.5.3). Genes: purL (CFN78_20210, A0A263CZD7), purS (CFN78_20185, A0A263D1S2)
  N(2)-formyl-N(1)-(5-phospho-beta-D-ribosyl)glycinamide + L-glutamine + ATP + H2O = 2-formamido-N(1)-(5-O-phospho-beta-D-ribosyl)acetamidine + L-glutamate + ADP + phosphate + H(+) [RHEA:17129]
Step 1 of 2: phosphoribosylformylglycinamidine synthase (EC 6.3.5.3); glutaminase (EC 3.5.1.2). Genes: purQ (CFN78_20190, A0A263D1F7)
  N(2)-formyl-N(1)-(5-phospho-beta-D-ribosyl)glycinamide + L-glutamine + ATP + H2O = 2-formamido-N(1)-(5-O-phospho-beta-D-ribosyl)acetamidine + L-glutamate + ADP + phosphate + H(+) [RHEA:17129]
  L-glutamine + H2O = L-glutamate + NH4(+) [RHEA:15889]
Step 2 of 2: phosphoribosylformylglycinamidine cyclo-ligase (EC 6.3.3.1). Genes: purM (CFN78_20280, A0A263CZE7)
  2-formamido-N(1)-(5-O-phospho-beta-D-ribosyl)acetamidine + ATP = 5-amino-1-(5-phospho-beta-D-ribosyl)imidazole + ADP + phosphate + H(+) [RHEA:23032]

Sub-pathway: 5-amino-1-(5-phospho-D-ribosyl)imidazole-4-carboxylate from 5-amino-1-(5-phospho-D-ribosyl)imidazole (N5-CAIR route)
Step 1 of 2: 5-(carboxyamino)imidazole ribonucleotide synthase (EC 6.3.4.18). Genes: purK (CFN78_02575, A0A263DA78)
  5-amino-1-(5-phospho-beta-D-ribosyl)imidazole + hydrogencarbonate + ATP = 5-carboxyamino-1-(5-phospho-D-ribosyl)imidazole + ADP + phosphate + 2 H(+) [RHEA:19317]
Step 2 of 2: 5-(carboxyamino)imidazole ribonucleotide mutase (EC 5.4.99.18). Genes: purE (CFN78_02580, A0A263D9C0)
  5-carboxyamino-1-(5-phospho-D-ribosyl)imidazole + H(+) = 5-amino-1-(5-phospho-D-ribosyl)imidazole-4-carboxylate [RHEA:13193]

Sub-pathway: 5-amino-1-(5-phospho-D-ribosyl)imidazole-4-carboxamide from 5-amino-1-(5-phospho-D-ribosyl)imidazole-4-carboxylate
Step 1 of 2: phosphoribosylaminoimidazolesuccinocarboxamide synthase (EC 6.3.2.6). Genes: purC (CFN78_20130, A0A263CZZ8)
  5-amino-1-(5-phospho-D-ribosyl)imidazole-4-carboxylate + L-aspartate + ATP = (2S)-2-[5-amino-1-(5-phospho-beta-D-ribosyl)imidazole-4-carboxamido]succinate + ADP + phosphate + 2 H(+) [RHEA:22628]
Step 2 of 2: adenylosuccinate lyase (EC 4.3.2.2). Genes: CFN78_20080 (A0A263CZQ3)
  (2S)-2-[5-amino-1-(5-phospho-beta-D-ribosyl)imidazole-4-carboxamido]succinate = 5-amino-1-(5-phospho-beta-D-ribosyl)imidazole-4-carboxamide + fumarate [RHEA:23920]
  N(6)-(1,2-dicarboxyethyl)-AMP = fumarate + AMP [RHEA:16853]

Sub-pathway: formate from 10-formyl-5,6,7,8-tetrahydrofolate
Step 1 of 1: formyltetrahydrofolate deformylase (EC 3.5.1.10). Genes: purU (CFN78_14715, A0A263D1E8), purU (CFN78_00340, A0A263DCM2)
  (6R)-10-formyltetrahydrofolate + H2O = (6S)-5,6,7,8-tetrahydrofolate + formate + H(+) [RHEA:19833]
